Organism: Levilactobacillus acidifarinae DSM 19394 = JCM 15949. Proteins placed by automatic annotation (unreviewed entries).

Sub-pathway: carbamoyl phosphate from bicarbonate
Step 1 of 1: carbamoyl-phosphate synthase (glutamine-hydrolyzing) (EC 6.3.5.5). Genes: carA (FD25_GL000902, A0A0R1LIV0), carA (FD25_GL000463, A0A0R1LQX4)
  hydrogencarbonate + L-glutamine + 2 ATP + H2O = carbamoyl phosphate + L-glutamate + 2 ADP + phosphate + 2 H(+) [RHEA:18633]
  L-glutamine + H2O = L-glutamate + NH4(+) [RHEA:15889]
Step 1 of 1: carbamoyl-phosphate synthase (glutamine-hydrolyzing) (EC 6.3.5.5); carbamoyl-phosphate synthase (ammonia) (EC 6.3.4.16). Genes: carB (FD25_GL000903, A0A0R1LRN1)
  hydrogencarbonate + L-glutamine + 2 ATP + H2O = carbamoyl phosphate + L-glutamate + 2 ADP + phosphate + 2 H(+) [RHEA:18633]
  hydrogencarbonate + NH4(+) + 2 ATP = carbamoyl phosphate + 2 ADP + phosphate + 2 H(+) [RHEA:18029]

Sub-pathway: L-arginine from L-ornithine and carbamoyl phosphate
Step 2 of 3: argininosuccinate synthase (EC 6.3.4.5). Genes: argG (FD25_GL000743, A0A0R1LGF4)
  L-citrulline + L-aspartate + ATP = 2-(N(omega)-L-arginino)succinate + AMP + diphosphate + H(+) [RHEA:10932]
Step 3 of 3: argininosuccinate lyase (EC 4.3.2.1). Genes: argH (FD25_GL000742, A0A0R1LFX1)
  2-(N(omega)-L-arginino)succinate = fumarate + L-arginine [RHEA:24020]

Not placed at a step:
Other members. Genes: argR (FD25_GL000308, A0A0R1LF96), argR (FD25_GL000850, A0A0R1LHD3)

Pathway: L-arginine biosynthesis (amino-acid biosynthesis) in Levilactobacillus acidifarinae DSM 19394 = JCM 15949.
